Organism: Ziziphus jujuba. Proteins placed by automatic annotation (unreviewed entries).

Member: 15-cis-phytoene desaturase (EC 1.3.5.5). Genes: LOC107422207 (A0A6P3ZYE0)
  2 a plastoquinone + 15-cis-phytoene = 9,9',15-tri-cis-zeta-carotene + 2 a plastoquinol [RHEA:30287]
Member: 9,9'-di-cis-zeta-carotene desaturase (EC 1.3.5.6). Genes: LOC107412247 (A0A6P6FY03)
  9,9'-di-cis-zeta-carotene + 2 a quinone = 7,7',9,9'-tetra-cis-lycopene + 2 a quinol [RHEA:30955]
Member: prolycopene isomerase (EC 5.2.1.13). Genes: LOC107433597 (A0A6P4ATN8)
  7,7',9,9'-tetra-cis-lycopene = all-trans-lycopene [RHEA:30971]

Pathway: lycopene biosynthesis (carotenoid biosynthesis) in Ziziphus jujuba.
